# Pentose phosphate pathway - Burkholderia dolosa
KEGG pathway bdl00030
Organism: Burkholderia dolosa (Prokaryotes > Bacteria > Betaproteobacteria > Burkholderia)
Projected from a reference pathway through KEGG orthologs, so not all of it need apply to this organism.
Class: Metabolism > Carbohydrate metabolism

The pentose phosphate pathway is a process of glucose turnover that produces NADPH as reducing equivalents and pentoses as essential parts of nucleotides. There are two different phases in the pathway. One is irreversible oxidative phase in which glucose-6P is converted to ribulose-5P by oxidative decarboxylation, and NADPH is generated. The other is reversible non-oxidative phase in which phosphorylated sugars are interconverted to generate xylulose-5P, ribulose-5P, and ribose-5P. Phosphoribosyl pyrophosphate (PRPP) formed from ribose-5P is an activated compound used in the biosynthesis of histidine and purine/pyrimidine nucleotides. This pathway map also shows the Entner-Doudoroff pathway where 6-P-gluconate is dehydrated and then cleaved into pyruvate and glyceraldehyde-3P.

Pentose phosphate pathway (Pentose phosphate cycle) (module M00004, complete in this genome):
1) beta-D-Glucose 6-phosphate => D-Glucono-1,5-lactone 6-phosphate. beta-D-Glucose 6-phosphate + NADP+ <=> D-Glucono-1,5-lactone 6-phosphate + NADPH + H+ (R02736, EC 1.1.1.363, 1.1.1.49). Catalysed by glucose-6-phosphate 1-dehydrogenase: zwf (AK34_2214), zwf (AK34_3267). Alternatively: beta-D-Glucose 6-phosphate + NAD+ <=> D-Glucono-1,5-lactone 6-phosphate + NADH + H+ (R10907, EC 1.1.1.363). Catalysed by glucose-6-phosphate 1-dehydrogenase: zwf.
2) D-Glucono-1,5-lactone 6-phosphate => 6-Phospho-D-gluconate. D-Glucono-1,5-lactone 6-phosphate + H2O <=> 6-Phospho-D-gluconate (R02035, EC 3.1.1.31). Catalysed by 6-phosphogluconolactonase: AK34_2215; 6-phosphogluconolactonase: AK34_5429, AK34_783, AK34_931.
3) 6-Phospho-D-gluconate => D-Ribulose 5-phosphate. 6-Phospho-D-gluconate + NADP+ <=> D-Ribulose 5-phosphate + CO2 + NADPH + H+ (R01528, EC 1.1.1.44). Catalysed by 6-phosphogluconate dehydrogenase: gnd (AK34_4512). Alternatively: 6-Phospho-D-gluconate + NAD+ <=> D-Ribulose 5-phosphate + CO2 + NADH + H+ (R10221, EC 1.1.1.343). Catalysed by 6-phosphogluconate dehydrogenase: gnd.
4) D-Ribulose 5-phosphate <=> D-Xylulose 5-phosphate (R01529, EC 5.1.3.1). Catalysed by ribulose-phosphate 3-epimerase: rpe (AK34_2612).
5) From the product of step 3: D-Ribulose 5-phosphate <=> D-Ribose 5-phosphate. D-Ribose 5-phosphate <=> D-Ribulose 5-phosphate (R01056, EC 5.3.1.6). Catalysed by ribose 5-phosphate isomerase A: rpiA (AK34_1618).
6) D-Ribose 5-phosphate + D-Xylulose 5-phosphate <=> Sedoheptulose 7-phosphate + D-Glyceraldehyde 3-phosphate. Sedoheptulose 7-phosphate + D-Glyceraldehyde 3-phosphate <=> D-Ribose 5-phosphate + D-Xylulose 5-phosphate (R01641, EC 2.2.1.1). Catalysed by transketolase: tkt (AK34_2508), AK34_4868, AK34_4869.
7) Sedoheptulose 7-phosphate + D-Glyceraldehyde 3-phosphate <=> D-Erythrose 4-phosphate + D-Fructose 6-phosphate (R08575, EC 2.2.1.2). Catalysed by transaldolase: tal (AK34_770).
8) D-Erythrose 4-phosphate + D-Xylulose 5-phosphate <=> D-Fructose 6-phosphate + D-Glyceraldehyde 3-phosphate. D-Fructose 6-phosphate + D-Glyceraldehyde 3-phosphate <=> D-Erythrose 4-phosphate + D-Xylulose 5-phosphate (R01067, EC 2.2.1.1). Catalysed by transketolase: tkt, AK34_4868, AK34_4869.
9) D-Fructose 6-phosphate <=> alpha-D-Glucose 6-phosphate. alpha-D-Glucose 6-phosphate <=> D-Fructose 6-phosphate (R13199, EC 5.3.1.9). Catalysed by glucose-6-phosphate isomerase: AK34_1207.
10) alpha-D-Glucose 6-phosphate <=> beta-D-Glucose 6-phosphate (R02739, EC 5.3.1.9). Catalysed by glucose-6-phosphate isomerase: AK34_1207.

Entner-Doudoroff pathway, glucose-6P => glyceraldehyde-3P + pyruvate (module M00008, complete in this genome):
1) beta-D-Glucose 6-phosphate => D-Glucono-1,5-lactone 6-phosphate. Reaction R02736 (zwf), as in step 1 of module M00004.
2) D-Glucono-1,5-lactone 6-phosphate => 6-Phospho-D-gluconate. Reaction R02035 (AK34_2215, AK34_5429, AK34_783, AK34_931), as in step 2 of module M00004.
3) 6-Phospho-D-gluconate => 2-Dehydro-3-deoxy-6-phospho-D-gluconate. 6-Phospho-D-gluconate <=> 2-Dehydro-3-deoxy-6-phospho-D-gluconate + H2O (R02036, EC 4.2.1.12). Catalysed by phosphogluconate dehydratase: edd (AK34_2489).
4) 2-Dehydro-3-deoxy-6-phospho-D-gluconate <=> D-Glyceraldehyde 3-phosphate + Pyruvate (R05605, EC 4.1.2.14). Catalysed by 2-dehydro-3-deoxyphosphogluconate aldolase / (4S)-4-hydroxy-2-oxoglutarate aldolase: eda (AK34_2488).

Formaldehyde assimilation, ribulose monophosphate pathway (module M00345, partly present):
1) D-Ribulose 5-phosphate + Formaldehyde <=> D-arabino-Hex-3-ulose 6-phosphate. Reaction R05338. No gene is listed for this step.
2) D-arabino-Hex-3-ulose 6-phosphate <=> D-Fructose 6-phosphate. Reaction R05339. No gene is listed for this step.
3) D-Fructose 6-phosphate => D-Fructose 1,6-bisphosphate. ATP + D-Fructose 6-phosphate <=> ADP + D-Fructose 1,6-bisphosphate (R00756, EC 2.7.1.11). Catalysed by 6-phosphofructokinase 2: AK34_5107.
4) D-Fructose 1,6-bisphosphate <=> D-Glyceraldehyde 3-phosphate. D-Fructose 1,6-bisphosphate <=> Glycerone phosphate + D-Glyceraldehyde 3-phosphate (R01068, EC 4.1.2.13). Catalysed by fructose-bisphosphate aldolase, class II: fba (AK34_464).

Further reactions:
* D-Ribose 5-phosphate <=> 5-Phospho-alpha-D-ribose 1-diphosphate. ATP + D-Ribose 5-phosphate <=> AMP + 5-Phospho-alpha-D-ribose 1-diphosphate (R01049, EC 2.7.6.1). Catalysed by ribose-phosphate pyrophosphokinase: prs (AK34_301).
* 2-Dehydro-3-deoxy-D-gluconate => 2-Dehydro-3-deoxy-6-phospho-D-gluconate. ATP + 2-Dehydro-3-deoxy-D-gluconate <=> ADP + 2-Dehydro-3-deoxy-6-phospho-D-gluconate (R01541, EC 2.7.1.45). Catalysed by 2-dehydro-3-deoxygluconokinase: AK34_1340, AK34_1377.
* D-Glyceraldehyde 3-phosphate => 3-Phospho-D-glycerate. D-Glyceraldehyde 3-phosphate + NADP+ + H2O <=> 3-Phospho-D-glycerate + NADPH + H+ (R01058, EC 1.2.1.9). Catalysed by glyceraldehyde-3-phosphate dehydrogenase (NADP+): AK34_4884.
* D-Fructose 1,6-bisphosphate => D-Fructose 6-phosphate. D-Fructose 1,6-bisphosphate + H2O <=> D-Fructose 6-phosphate + Orthophosphate (R00762, EC 3.1.3.11). Catalysed by fructose-1,6-bisphosphatase I: AK34_2161.
* alpha-D-Glucose 6-phosphate <=> beta-D-Fructose 6-phosphate (R02740, EC 5.3.1.9). Catalysed by glucose-6-phosphate isomerase: AK34_1207.
* D-Gluconic acid => 6-Phospho-D-gluconate. ATP + D-Gluconic acid <=> ADP + 6-Phospho-D-gluconate (R01737, EC 2.7.1.12). Catalysed by gluconokinase: AK34_2485.
* D-Gluconic acid <=> 2-Keto-D-gluconic acid. D-Gluconic acid + NADP+ <=> 2-Keto-D-gluconic acid + NADPH + H+ (R01739, EC 1.1.1.215). Catalysed by glyoxylate/hydroxypyruvate/2-ketogluconate reductase: ghrB (AK34_1379), AK34_2070.
* D-Gluconic acid => 2-Keto-D-gluconic acid. D-Gluconic acid + FAD <=> 2-Keto-D-gluconic acid + FADH2 (R01741, EC 1.1.99.3). Catalysed by gluconate 2-dehydrogenase alpha chain: AK34_4149; gluconate 2-dehydrogenase gamma chain: AK34_4150; gluconate 2-dehydrogenase (acceptor) , cytochrome c subunit: AK34_3985, AK34_4148.
* D-Glucose => D-Glucono-1,5-lactone. D-Glucose + Quinone <=> D-Glucono-1,5-lactone + Hydroquinone (R00305, EC 1.1.5.9). Catalysed by glucose dehydrogenase: AK34_3868.
* D-Ribose <=> D-Ribose 5-phosphate. ATP + D-Ribose <=> ADP + D-Ribose 5-phosphate (R01051, EC 2.7.1.15). Catalysed by ribokinase: rbsK (AK34_1484), rbsK (AK34_1710).
* alpha-D-Ribose 1-phosphate <=> D-Ribose 5-phosphate (R01057, EC 5.4.2.2). Catalysed by phosphomannomutase / phosphoglucomutase: AK34_2275.
* beta-D-Glucose <=> D-Glucono-1,5-lactone. beta-D-Glucose + NAD+ <=> D-Glucono-1,5-lactone + NADH + H+ (R01520, EC 1.1.1.47). Catalysed by glucose 1-dehydrogenase: AK34_698.
* beta-D-Glucose <=> D-Glucono-1,5-lactone. beta-D-Glucose + NADP+ <=> D-Glucono-1,5-lactone + NADPH + H+ (R01521, EC 1.1.1.47). Catalysed by glucose 1-dehydrogenase: AK34_698.
* 2-Deoxy-D-ribose 5-phosphate <=> D-Glyceraldehyde 3-phosphate. 2-Deoxy-D-ribose 5-phosphate <=> D-Glyceraldehyde 3-phosphate + Acetaldehyde (R01066, EC 4.1.2.4). Catalysed by deoxyribose-phosphate aldolase: deoC (AK34_5290).
* Deoxyribose <=> 2-Deoxy-D-ribose 5-phosphate. 2-Deoxy-D-ribose 5-phosphate + ADP <=> Deoxyribose + ATP (R02750, EC 2.7.1.15, 2.7.1.229). Catalysed by ribokinase: rbsK; deoxyribokinase: rbsK (AK34_5286).

Modules complete in this genome:
* Pentose phosphate pathway (Pentose phosphate cycle) (M00004)
* PRPP biosynthesis, ribose-5P => PRPP (M00005)
* Pentose phosphate pathway, oxidative phase, glucose-6P => ribulose-5P (M00006)
* Pentose phosphate pathway, non-oxidative phase, fructose-6P => ribose-5P (M00007)
* Entner-Doudoroff pathway, glucose-6P => glyceraldehyde-3P + pyruvate (M00008)
